Glycolysis in Chlorella variabilis

Class: Carbohydrate degradation. Proteins placed by automatic annotation (unreviewed entries).

Sub-pathway: D-glyceraldehyde 3-phosphate and glycerone phosphate from D-glucose
Step 1 of 4: hexokinase (EC 2.7.1.1). Genes: CHLNCDRAFT_135795 (E1ZJ06)
  a D-hexose + ATP = a D-hexose 6-phosphate + ADP + H(+) [RHEA:22740]
  D-fructose + ATP = D-fructose 6-phosphate + ADP + H(+) [RHEA:16125]
Step 2 of 4: glucose-6-phosphate isomerase (EC 5.3.1.9). Genes: pgi (CHLNCDRAFT_138008, E1Z520), pgi (CHLNCDRAFT_135927, E1ZJE0)
  alpha-D-glucose 6-phosphate = beta-D-fructose 6-phosphate [RHEA:11816]
Step 3 of 4: diphosphate--fructose-6-phosphate 1-phosphotransferase (EC 2.7.1.90). Genes: PFP-BETA (CHLNCDRAFT_34452, E1Z874)
  beta-D-fructose 6-phosphate + diphosphate = beta-D-fructose 1,6-bisphosphate + phosphate + H(+) [RHEA:13613]
Step 3 of 4: 6-phosphofructokinase (EC 2.7.1.11). Genes: CHLNCDRAFT_29926 (E1Z6D2)
  beta-D-fructose 6-phosphate + ATP = beta-D-fructose 1,6-bisphosphate + ADP + H(+) [RHEA:16109]
Step 4 of 4: fructose-bisphosphate aldolase (EC 4.1.2.13). Genes: CHLNCDRAFT_48836 (E1ZFM2), CHLNCDRAFT_37179 (E1ZQQ5), CHLNCDRAFT_59826 (E1ZTB0)
  beta-D-fructose 1,6-bisphosphate = D-glyceraldehyde 3-phosphate + dihydroxyacetone phosphate [RHEA:14729]

Sub-pathway: pyruvate from D-glyceraldehyde 3-phosphate
Step 3 of 5: phosphoglycerate mutase (2,3-diphosphoglycerate-dependent) (EC 5.4.2.11); phosphoglycerate mutase (2,3-diphosphoglycerate-independent) (EC 5.4.2.12). Genes: CHLNCDRAFT_36359 (E1ZKF2), CHLNCDRAFT_36362 (E1ZKF8)
  (2R)-2-phosphoglycerate = (2R)-3-phosphoglycerate [RHEA:15901]
Step 5 of 5: pyruvate kinase (EC 2.7.1.40). Genes: CHLNCDRAFT_34199 (E1Z630), CHLNCDRAFT_30037 (E1Z7Q4), CHLNCDRAFT_34881 (E1ZA80), CHLNCDRAFT_36508 (E1ZLN4)
  pyruvate + ATP = phosphoenolpyruvate + ADP + H(+) [RHEA:18157]

Not placed at a step:
Other members. Genes: CHLNCDRAFT_29590 (E1Z566), CHLNCDRAFT_143690 (E1ZA93), CHLNCDRAFT_145205 (E1ZDX3), CHLNCDRAFT_136652 (E1ZKS0)
